Organism: Heliomicrobium gestii. Proteins placed by automatic annotation (unreviewed entries).

Sub-pathway: prephenate from chorismate
Step 1 of 1: chorismate mutase (EC 5.4.99.5). Genes: aroH (GTO89_01420, A0A845L9T6)
  chorismate = prephenate [RHEA:13897]

Pathway: prephenate biosynthesis (metabolic intermediate biosynthesis) in Heliomicrobium gestii.
